Fatty acid synthesis in Eubacterium eligens ATCC 27750
Subsystem of AGORA2 Eubacterium eligens ATCC 27750, a genome-scale metabolic model of Eubacterium eligens ATCC 27750, version 2.01. It holds 101 reactions and 13 genes.

1. 3-oxoacyl-[acyl-carrier-protein] synthase (n-C10:0), EC 2.3.1.41
   H+ + Malonyl-[acyl-carrier protein] + Octanoyl-ACP (n-C8:0ACP) -> 3-Oxodecanoyl-[acyl-carrier protein] + acyl carrier protein + CO2  (cytosol)
   Genes: g.1895.peg.52 and (g.1895.peg.1842 or g.1895.peg.542)

2. 3-oxoacyl-[acyl-carrier-protein] reductase (n-C10:0), EC 1.1.1.100
   3-Oxodecanoyl-[acyl-carrier protein] + H+ + NADPH <-> (R)-3-Hydroxydecanoyl-[acyl-carrier protein] + NADP+  (cytosol)
   Genes: g.1895.peg.1294 or g.1895.peg.388 or g.1895.peg.1073 or g.1895.peg.1055 or g.1895.peg.2331

3. 10-methyl-undecanoyl-ACPmalonyl-[acyl-carrier-protein] C-acyltransferase (decarboxylating), EC 2.3.1.41
   10-methyl-undecanoyl-ACP + H+ + Malonyl-[acyl-carrier protein] -> 12-methyl-3-oxo-tridecanoyl-ACP + acyl carrier protein + CO2  (cytosol)
   Genes: g.1895.peg.52 and (g.1895.peg.542 or g.1895.peg.1842)

4. 12-methyl-3-oxo-tridecanoyl-ACPNADP+ oxidoreductase, EC 1.1.1.100
   12-methyl-3-oxo-tridecanoyl-ACP + H+ + NADPH <-> 12-methyl-3-hydroxy-tridecanoyl-ACP + NADP+  (cytosol)
   Genes: g.1895.peg.1055 or g.1895.peg.2331 or g.1895.peg.388 or g.1895.peg.1294 or g.1895.peg.1073

5. 3-oxoacyl-[acyl-carrier-protein] synthase (n-C12:0), EC 2.3.1.41
   Decanoyl-ACP (n-C10:0ACP) + H+ + Malonyl-[acyl-carrier protein] -> 3-Oxododecanoyl-[acyl-carrier protein] + acyl carrier protein + CO2  (cytosol)
   Genes: (g.1895.peg.542 or g.1895.peg.1842) and g.1895.peg.52

6. 3-oxoacyl-[acyl-carrier-protein] reductase (n-C12:0), EC 1.1.1.100
   3-Oxododecanoyl-[acyl-carrier protein] + H+ + NADPH <-> (R)-3-Hydroxydodecanoyl-[acyl-carrier protein] + NADP+  (cytosol)
   Genes: g.1895.peg.2331 or g.1895.peg.1055 or g.1895.peg.1073 or g.1895.peg.388 or g.1895.peg.1294

7. 3-oxoacyl-[acyl-carrier-protein] synthase (n-C12:1), EC 2.3.1.41
   cis-dec-3-enoyl-[acyl-carrier protein] (n-C10:1) + H+ + Malonyl-[acyl-carrier protein] -> 3-oxo-cis-dodec-5-enoyl-[acyl-carrier protein] + acyl carrier protein + CO2  (cytosol)

8. 12-methyl-tridecanoyl-ACPmalonyl-[acyl-carrier-protein] C-acyltransferase (decarboxylating), EC 2.3.1.41
   12-methyl-tridecanoyl-ACP + H+ + Malonyl-[acyl-carrier protein] -> 14-methyl-3-oxo-pentadecanoyl-ACP + acyl carrier protein + CO2  (cytosol)
   Genes: g.1895.peg.52 and (g.1895.peg.1842 or g.1895.peg.542)

9. 14-methyl-3-oxo-pentadecanoyl-ACPNADP+ oxidoreductase, EC 1.1.1.100
   14-methyl-3-oxo-pentadecanoyl-ACP + H+ + NADPH <-> 14-methyl-3-hydroxy-pentadecanoyl-ACP + NADP+  (cytosol)
   Genes: g.1895.peg.1073 or g.1895.peg.388 or g.1895.peg.1294 or g.1895.peg.2331 or g.1895.peg.1055

10. 3-oxoacyl-[acyl-carrier-protein] synthase (n-C14:0), EC 2.3.1.41
   Dodecanoyl-ACP (n-C12:0ACP) + H+ + Malonyl-[acyl-carrier protein] -> 3-Oxotetradecanoyl-[acyl-carrier protein] + acyl carrier protein + CO2  (cytosol)
   Genes: (g.1895.peg.542 or g.1895.peg.1842) and g.1895.peg.52

11. 3-oxoacyl-[acyl-carrier-protein] reductase (n-C14:0), EC 1.1.1.100
   3-Oxotetradecanoyl-[acyl-carrier protein] + H+ + NADPH <-> (R)-3-Hydroxytetradecanoyl-[acyl-carrier protein] + NADP+  (cytosol)
   Genes: g.1895.peg.2331 or g.1895.peg.1055 or g.1895.peg.1073 or g.1895.peg.388 or g.1895.peg.1294

12. 3-oxoacyl-[acyl-carrier-protein] synthase (n-C16:0), EC 2.3.1.41
   H+ + Malonyl-[acyl-carrier protein] + Myristoyl-ACP (n-C14:0ACP) -> 3-Oxohexadecanoyl-[acyl-carrier protein] + acyl carrier protein + CO2  (cytosol)
   Genes: g.1895.peg.52 and (g.1895.peg.542 or g.1895.peg.1842)

13. 3-oxoacyl-[acyl-carrier-protein] reductase (n-C16:0), EC 1.1.1.100
   3-Oxohexadecanoyl-[acyl-carrier protein] + H+ + NADPH <-> R-3-hydroxypalmitoyl-[acyl-carrier protein] + NADP+  (cytosol)
   Genes: g.1895.peg.1055 or g.1895.peg.2331 or g.1895.peg.1294 or g.1895.peg.388 or g.1895.peg.1073

14. 3-oxoacyl-[acyl-carrier-protein] synthase (n-C16:1), EC 2.3.1.41
   H+ + Malonyl-[acyl-carrier protein] + cis-tetradec-7-enoyl-[acyl-carrier protein] (n-C14:1) -> 3-oxo-cis-palm-9-eoyl-[acyl-carrier protein] + acyl carrier protein + CO2  (cytosol)

15. 3-oxoacyl-[acyl-carrier-protein] synthase (n-C18:0), EC 2.3.1.41
   H+ + Malonyl-[acyl-carrier protein] + Palmitoyl-ACP (n-C16:0ACP) -> 3-Oxooctadecanoyl-[acyl-carrier protein] + acyl carrier protein + CO2  (cytosol)
   Genes: (g.1895.peg.542 or g.1895.peg.1842) and g.1895.peg.52

16. 3-oxoacyl-[acyl-carrier-protein] reductase (n-C18:0), EC 1.1.1.100
   3-Oxooctadecanoyl-[acyl-carrier protein] + H+ + NADPH <-> (R)-3-Hydroxyoctadecanoyl-[acyl-carrier protein] + NADP+  (cytosol)
   Genes: g.1895.peg.1055 or g.1895.peg.2331 or g.1895.peg.388 or g.1895.peg.1294 or g.1895.peg.1073

17. 3-oxoacyl-[acyl-carrier-protein] synthase (n-C18:1), EC 2.3.1.41
   H+ + cis-hexadec-9-enoyl-[acyl-carrier protein] (n-C16:1) + Malonyl-[acyl-carrier protein] -> 3-oxo-cis-vacc-11-enoyl-[acyl-carrier protein] + acyl carrier protein + CO2  (cytosol)

18. 2-methylpropionyl-ACPmalonyl-[acyl-carrier-protein] C-acyltransferase (decarboxylating), EC 2.3.1.41
   2-methylpropionyl-ACP,isobutyryl-ACP + H+ + Malonyl-[acyl-carrier protein] -> 4-methyl-3-oxo-pentanoyl-ACP + acyl carrier protein + CO2  (cytosol)
   Genes: (g.1895.peg.1842 or g.1895.peg.542) and g.1895.peg.52

19. 4-methyl-3-oxo-pentanoyl-ACPNADP+ oxidoreductase, EC 1.1.1.100
   4-methyl-3-oxo-pentanoyl-ACP + H+ + NADPH <-> 4-methyl-3-hydroxy-pentanoyl-ACP + NADP+  (cytosol)
   Genes: g.1895.peg.388 or g.1895.peg.1294 or g.1895.peg.1073 or g.1895.peg.1055 or g.1895.peg.2331

20. 3-methylbutanoyl-ACPmalonyl-[acyl-carrier-protein] C-acyltransferase (decarboxylating), EC 2.3.1.41
   3-methylbutanoyl-ACP,isovaleryl-ACP + H+ + Malonyl-[acyl-carrier protein] -> 5-methyl-3-oxo-hexanoyl-ACP + acyl carrier protein + CO2  (cytosol)
   Genes: (g.1895.peg.1842 or g.1895.peg.542) and g.1895.peg.52

21. 5-methyl-3-oxo-hexanoyl-ACPNADP+ oxidoreductase, EC 1.1.1.100
   5-methyl-3-oxo-hexanoyl-ACP + H+ + NADPH <-> 5-methyl-3-hydroxy-hexanoyl-ACP + NADP+  (cytosol)
   Genes: g.1895.peg.1073 or g.1895.peg.1294 or g.1895.peg.388 or g.1895.peg.2331 or g.1895.peg.1055

22. 5-methyl-3-hydroxy-hexanoyl-ACP hydro-lyase, EC 4.2.1.59
   5-methyl-3-hydroxy-hexanoyl-ACP -> 5-methyl-trans-hex-2-enoyl-ACP + H2O  (cytosol)

23. 5mthex2eACP[c][e]:nad[c]P+ oxidoreductase (A-specific), EC 1.3.1.10
   5-methyl-trans-hex-2-enoyl-ACP + H+ + NADPH -> 5-methyl-hexanoyl-ACP + NADP+  (cytosol)

24. 5-methyl-hexanoyl-ACPmalonyl-[acyl-carrier-protein] C-acyltransferase (decarboxylating), EC 2.3.1.41
   5-methyl-hexanoyl-ACP + H+ + Malonyl-[acyl-carrier protein] -> 7-methyl-3-oxo-octanoyl-ACP + acyl carrier protein + CO2  (cytosol)
   Genes: (g.1895.peg.1842 or g.1895.peg.542) and g.1895.peg.52

25. 7-methyl-3-oxo-octanoyl-ACPNADP+ oxidoreductase, EC 1.1.1.100
   7-methyl-3-oxo-octanoyl-ACP + H+ + NADPH <-> 7-methyl-3-hydroxy-octanoyl-ACP + NADP+  (cytosol)
   Genes: g.1895.peg.1055 or g.1895.peg.2331 or g.1895.peg.388 or g.1895.peg.1294 or g.1895.peg.1073

26. 7-methyl-3-hydroxy-octanoyl-ACP hydro-lyase, EC 4.2.1.59
   7-methyl-3-hydroxy-octanoyl-ACP -> 7-methyl-trans-oct-2-enoyl-ACP + H2O  (cytosol)

27. 7mtoct2eACP[c][e]:nad[c]P+ oxidoreductase (A-specific), EC 1.3.1.10
   7-methyl-trans-oct-2-enoyl-ACP + H+ + NADPH -> 7-methyl-octanoyl-ACP + NADP+  (cytosol)

28. 7-methyl-octanoyl-ACPmalonyl-[acyl-carrier-protein] C-acyltransferase (decarboxylating), EC 2.3.1.41
   7-methyl-octanoyl-ACP + H+ + Malonyl-[acyl-carrier protein] -> 9-methyl-3-oxo-decanoyl-ACP + acyl carrier protein + CO2  (cytosol)
   Genes: g.1895.peg.52 and (g.1895.peg.542 or g.1895.peg.1842)

29. 9-methyl-3-oxo-decanoyl-ACPNADP+ oxidoreductase, EC 1.1.1.100
   9-methyl-3-oxo-decanoyl-ACP + H+ + NADPH <-> 9-methyl-3-hydroxy-decanoyl-ACP + NADP+  (cytosol)
   Genes: g.1895.peg.2331 or g.1895.peg.1055 or g.1895.peg.1073 or g.1895.peg.1294 or g.1895.peg.388

30. 9-methyl-3-hydroxy-decanoyl-ACP hydro-lyase, EC 4.2.1.59
   9-methyl-3-hydroxy-decanoyl-ACP -> 9-methyl-trans-dec-2-enoyl-ACP + H2O  (cytosol)

31. 9-methyl-trans-dec-2-enoyl-ACPNAD+ oxidoreductase (A-specific), EC 1.3.1.9
   9-methyl-trans-dec-2-enoyl-ACP + H+ + NADH -> 9-methyl-decanoyl-ACP + NAD+  (cytosol)

32. 9-methyl-decanoyl-ACPmalonyl-[acyl-carrier-protein] C-acyltransferase (decarboxylating), EC 2.3.1.41
   9-methyl-decanoyl-ACP + H+ + Malonyl-[acyl-carrier protein] -> 11-methyl-3-oxo-dodecanoyl-ACP + acyl carrier protein + CO2  (cytosol)
   Genes: g.1895.peg.52 and (g.1895.peg.1842 or g.1895.peg.542)

33. 11-methyl-3-oxo-dodecanoyl-ACPNADP+ oxidoreductase, EC 1.1.1.100
   11-methyl-3-oxo-dodecanoyl-ACP + H+ + NADPH <-> 11-methyl-3-hydroxy-dodecanoyl-ACP + NADP+  (cytosol)
   Genes: g.1895.peg.1294 or g.1895.peg.388 or g.1895.peg.1073 or g.1895.peg.1055 or g.1895.peg.2331

34. 11-methyl-3-hydroxy-dodecanoyl-ACP hydro-lyase, EC 4.2.1.59
   11-methyl-3-hydroxy-dodecanoyl-ACP -> 11-methyl-trans-dodec-2-enoyl-ACP + H2O  (cytosol)

35. 11-methyl-trans-dodec-2-enoyl-ACPNAD+ oxidoreductase (A-specific), EC 1.3.1.9
   11-methyl-trans-dodec-2-enoyl-ACP + H+ + NADH -> 11-methyl-dodecanoyl-ACP + NAD+  (cytosol)

36. 11-methyl-dodecanoyl-ACPmalonyl-[acyl-carrier-protein] C-acyltransferase (decarboxylating), EC 2.3.1.41
   11-methyl-dodecanoyl-ACP + H+ + Malonyl-[acyl-carrier protein] -> 13-methyl-3-oxo-tetra-decanoyl-ACP + acyl carrier protein + CO2  (cytosol)
   Genes: g.1895.peg.52 and (g.1895.peg.1842 or g.1895.peg.542)

37. 13-methyl-3-oxo-tetra-decanoyl-ACPNADP+ oxidoreductase, EC 1.1.1.100
   13-methyl-3-oxo-tetra-decanoyl-ACP + H+ + NADPH <-> 13-methyl-3-hydroxy-tetra-decanoyl-ACP + NADP+  (cytosol)
   Genes: g.1895.peg.1073 or g.1895.peg.388 or g.1895.peg.1294 or g.1895.peg.2331 or g.1895.peg.1055

38. 13-methyl-3-hydroxy-tetra-decanoyl-ACP hydro-lyase, EC 4.2.1.59
   13-methyl-3-hydroxy-tetra-decanoyl-ACP -> 13-methyl-trans-tetra-dec-2-enoyl-ACP + H2O  (cytosol)

39. 13-methyl-trans-tetra-dec-2-enoyl-ACPNAD+ oxidoreductase (A-specific), EC 1.3.1.9
   13-methyl-trans-tetra-dec-2-enoyl-ACP + H+ + NADH -> 13-methyl-tetra-decanoyl-ACP + NAD+  (cytosol)

40. 13-methyl-tetra-decanoyl-ACPmalonyl-[acyl-carrier-protein] C-acyltransferase (decarboxylating), EC 2.3.1.41
   13-methyl-tetra-decanoyl-ACP + H+ + Malonyl-[acyl-carrier protein] -> 15-methyl-3-oxo-hexa-decanoyl-ACP + acyl carrier protein + CO2  (cytosol)
   Genes: (g.1895.peg.1842 or g.1895.peg.542) and g.1895.peg.52

41. 15-methyl-3-oxo-hexa-decanoyl-ACPNADP+ oxidoreductase, EC 1.1.1.100
   15-methyl-3-oxo-hexa-decanoyl-ACP + H+ + NADPH <-> 15-methyl-3-hydroxy-hexa-decanoyl-ACP + NADP+  (cytosol)
   Genes: g.1895.peg.1055 or g.1895.peg.2331 or g.1895.peg.1294 or g.1895.peg.388 or g.1895.peg.1073

42. 15-methyl-3-hydroxy-hexa-decanoyl-ACP hydro-lyase, EC 4.2.1.59
   15-methyl-3-hydroxy-hexa-decanoyl-ACP -> 15-methyl-trans-hexa-dec-2-enoyl-ACP + H2O  (cytosol)

43. 15mtpalm2eACP[c][e]:nad[c]P+ oxidoreductase (A-specific), EC 1.3.1.10
   15-methyl-trans-hexa-dec-2-enoyl-ACP + H+ + NADPH -> 15-methyl-hexa-decanoyl-ACP + NADP+  (cytosol)

44. 4-methyl-3-oxo-hexanoyl-ACPmalonyl-[acyl-carrier-protein] C-acyltransferase (decarboxylating), EC 2.3.1.41
   2-methylbutanoyl-ACP,2-methylbutyryl-ACP + H+ + Malonyl-[acyl-carrier protein] -> 4-methyl-3-oxo-hexanoyl-ACP + acyl carrier protein + CO2  (cytosol)
   Genes: (g.1895.peg.1842 or g.1895.peg.542) and g.1895.peg.52

45. 4-methyl-3-oxo-hexanoyl-ACPNADP+ oxidoreductase, EC 1.1.1.100
   4-methyl-3-oxo-hexanoyl-ACP + H+ + NADPH <-> 4-methyl-3-hydroxy-hexanoyl-ACP + NADP+  (cytosol)
   Genes: g.1895.peg.1073 or g.1895.peg.1294 or g.1895.peg.388 or g.1895.peg.2331 or g.1895.peg.1055

46. 4-methyl-3-hydroxy-hexanoyl-ACP hydro-lyase, EC 4.2.1.59
   4-methyl-3-hydroxy-hexanoyl-ACP -> 4-methyl-trans-hex-2-enoyl-ACP + H2O  (cytosol)

47. 4mthex2eACP[c][e]:nad[c]P+ oxidoreductase (A-specific), EC 1.3.1.10
   4-methyl-trans-hex-2-enoyl-ACP + H+ + NADPH -> 4-methyl-hexanoyl-ACP + NADP+  (cytosol)

48. 4-methyl-hexanoyl-ACPmalonyl-[acyl-carrier-protein] C-acyltransferase (decarboxylating), EC 2.3.1.41
   4-methyl-hexanoyl-ACP + H+ + Malonyl-[acyl-carrier protein] -> 6-methyl-3-oxo-octanoyl-ACP + acyl carrier protein + CO2  (cytosol)
   Genes: (g.1895.peg.1842 or g.1895.peg.542) and g.1895.peg.52

49. 6-methyl-3-oxo-octanoyl-ACPNADP+ oxidoreductase, EC 1.1.1.100
   6-methyl-3-oxo-octanoyl-ACP + H+ + NADPH <-> 6-methyl-3-hydroxy-octanoyl-ACP + NADP+  (cytosol)
   Genes: g.1895.peg.1055 or g.1895.peg.2331 or g.1895.peg.1294 or g.1895.peg.388 or g.1895.peg.1073

50. 6-methyl-3-hydroxy-octanoyl-ACP hydro-lyase, EC 4.2.1.59
   6-methyl-3-hydroxy-octanoyl-ACP -> 6-methyl-trans-oct-2-enoyl-ACP + H2O  (cytosol)

51. 6-methyl-trans-oct-2-enoyl-ACPNAD+ oxidoreductase (A-specific), EC 1.3.1.9
   6-methyl-trans-oct-2-enoyl-ACP + H+ + NADH -> 6-methyl-octanoyl-ACP + NAD+  (cytosol)

52. 6-methyl-octanoyl-ACPmalonyl-[acyl-carrier-protein] C-acyltransferase (decarboxylating), EC 2.3.1.41
   6-methyl-octanoyl-ACP + H+ + Malonyl-[acyl-carrier protein] -> 8-methyl-3-oxo-decanoyl-ACP + acyl carrier protein + CO2  (cytosol)
   Genes: (g.1895.peg.1842 or g.1895.peg.542) and g.1895.peg.52

53. 8-methyl-3-oxo-decanoyl-ACPNADP+ oxidoreductase, EC 1.1.1.100
   8-methyl-3-oxo-decanoyl-ACP + H+ + NADPH <-> 8-methyl-3-hydroxy-decanoyl-ACP + NADP+  (cytosol)
   Genes: g.1895.peg.1294 or g.1895.peg.388 or g.1895.peg.1073 or g.1895.peg.1055 or g.1895.peg.2331

54. 8-methyl-3-hydroxy-decanoyl-ACP hydro-lyase, EC 4.2.1.59
   8-methyl-3-hydroxy-decanoyl-ACP -> 8-methyl-trans-dec-2-enoyl-ACP + H2O  (cytosol)

55. 8-methyl-trans-dec-2-enoyl-ACPNAD+ oxidoreductase (A-specific), EC 1.3.1.9
   8-methyl-trans-dec-2-enoyl-ACP + H+ + NADH -> 8-methyl-decanoyl-ACP + NAD+  (cytosol)

56. 8-methyl-decanoyl-ACPmalonyl-[acyl-carrier-protein] C-acyltransferase (decarboxylating), EC 2.3.1.41
   8-methyl-decanoyl-ACP + H+ + Malonyl-[acyl-carrier protein] -> 10-methyl-3-oxo-dodecanoyl-ACP + acyl carrier protein + CO2  (cytosol)
   Genes: g.1895.peg.52 and (g.1895.peg.1842 or g.1895.peg.542)

57. 10-methyl-3-oxo-dodecanoyl-ACPNADP+ oxidoreductase, EC 1.1.1.100
   10-methyl-3-oxo-dodecanoyl-ACP + H+ + NADPH <-> 10-methyl-3-hydroxy-dodecanoyl-ACP + NADP+  (cytosol)
   Genes: g.1895.peg.388 or g.1895.peg.1294 or g.1895.peg.1073 or g.1895.peg.1055 or g.1895.peg.2331

58. 10-methyl-3-hydroxy-dodecanoyl-ACP hydro-lyase, EC 4.2.1.59
   10-methyl-3-hydroxy-dodecanoyl-ACP -> 10-methyl-trans-dodec-2-enoyl-ACP + H2O  (cytosol)

59. 10mtddec2eACP[c][e]:nad[c]P+ oxidoreductase (A-specific), EC 1.3.1.10
   10-methyl-trans-dodec-2-enoyl-ACP + H+ + NADPH -> 10-methyl-dodecanoyl-ACP + NADP+  (cytosol)

60. 10-methyl-dodecanoyl-ACPmalonyl-[acyl-carrier-protein] C-acyltransferase (decarboxylating), EC 2.3.1.41
   10-methyl-dodecanoyl-ACP + H+ + Malonyl-[acyl-carrier protein] -> 12-methyl-3-oxo-tetra-decanoyl-ACP + acyl carrier protein + CO2  (cytosol)
   Genes: g.1895.peg.52 and (g.1895.peg.1842 or g.1895.peg.542)

61. 12-methyl-3-oxo-tetra-decanoyl-ACPNADP+ oxidoreductase, EC 1.1.1.100
   12-methyl-3-oxo-tetra-decanoyl-ACP + H+ + NADPH <-> 12-methyl-3-hydroxy-tetra-decanoyl-ACP + NADP+  (cytosol)
   Genes: g.1895.peg.1294 or g.1895.peg.388 or g.1895.peg.1073 or g.1895.peg.1055 or g.1895.peg.2331

62. 12-methyl-3-hydroxy-tetra-decanoyl-ACP hydro-lyase, EC 4.2.1.59
   12-methyl-3-hydroxy-tetra-decanoyl-ACP -> 12-methyl-trans-tetra-dec-2-enoyl-ACP + H2O  (cytosol)

63. 12-methyl-trans-tetra-dec-2-enoyl-ACPNAD+ oxidoreductase (A-specific), EC 1.3.1.9
   12-methyl-trans-tetra-dec-2-enoyl-ACP + H+ + NADH -> 12-methyl-tetra-decanoyl-ACP + NAD+  (cytosol)

64. 12-methyl-tetra-decanoyl-ACPmalonyl-[acyl-carrier-protein] C-acyltransferase (decarboxylating), EC 2.3.1.41
   12-methyl-tetra-decanoyl-ACP + H+ + Malonyl-[acyl-carrier protein] -> 14-methyl-3-oxo-hexa-decanoyl-ACP + acyl carrier protein + CO2  (cytosol)
   Genes: g.1895.peg.52 and (g.1895.peg.1842 or g.1895.peg.542)

65. 14-methyl-3-oxo-hexa-decanoyl-ACPNADP+ oxidoreductase, EC 1.1.1.100
   14-methyl-3-oxo-hexa-decanoyl-ACP + H+ + NADPH <-> 14-methyl-3-hydroxy-hexa-decanoyl-ACP + NADP+  (cytosol)
   Genes: g.1895.peg.1055 or g.1895.peg.2331 or g.1895.peg.388 or g.1895.peg.1294 or g.1895.peg.1073

66. 14-methyl-3-hydroxy-hexa-decanoyl-ACP hydro-lyase, EC 4.2.1.59
   14-methyl-3-hydroxy-hexa-decanoyl-ACP -> 14-methyl-trans-hexa-dec-2-enoyl-ACP + H2O  (cytosol)

67. 14mtpalm2eACP[c][e]:nad[c]P+ oxidoreductase (A-specific), EC 1.3.1.10
   14-methyl-trans-hexa-dec-2-enoyl-ACP + H+ + NADPH -> 14-methyl-hexa-decanoyl-ACP + NADP+  (cytosol)

68. 4-methyl-pentanoyl-ACPmalonyl-[acyl-carrier-protein] C-acyltransferase (decarboxylating), EC 2.3.1.41
   4-methyl-pentanoyl-ACP + H+ + Malonyl-[acyl-carrier protein] -> 6-methyl-3-oxo-heptanoyl-ACP + acyl carrier protein + CO2  (cytosol)
   Genes: g.1895.peg.52 and (g.1895.peg.1842 or g.1895.peg.542)

69. 6-methyl-3-oxo-heptanoyl-ACPNADP+ oxidoreductase, EC 1.1.1.100
   6-methyl-3-oxo-heptanoyl-ACP + H+ + NADPH <-> 6-methyl-3-hydroxy-heptanoyl-ACP + NADP+  (cytosol)
   Genes: g.1895.peg.1055 or g.1895.peg.2331 or g.1895.peg.1294 or g.1895.peg.388 or g.1895.peg.1073

70. 3-oxoacyl-[acyl-carrier-protein] synthase (n-C6:0), EC 2.3.1.41
   Butyryl-ACP (n-C4:0ACP) + H+ + Malonyl-[acyl-carrier protein] -> 3-Oxohexanoyl-[acyl-carrier protein] + acyl carrier protein + CO2  (cytosol)
   Genes: (g.1895.peg.542 or g.1895.peg.1842) and g.1895.peg.52

71. 3-oxoacyl-[acyl-carrier-protein] reductase (n-C6:0), EC 1.1.1.100
   3-Oxohexanoyl-[acyl-carrier protein] + H+ + NADPH <-> (R)-3-Hydroxyhexanoyl-[acyl-carrier protein] + NADP+  (cytosol)
   Genes: g.1895.peg.2331 or g.1895.peg.1055 or g.1895.peg.1073 or g.1895.peg.1294 or g.1895.peg.388

72. 6-methyl-heptanoyl-ACPmalonyl-[acyl-carrier-protein] C-acyltransferase (decarboxylating), EC 2.3.1.41
   6-methyl-heptanoyl-ACP + H+ + Malonyl-[acyl-carrier protein] -> 8-methyl-3-oxo-nonanoyl-ACP + acyl carrier protein + CO2  (cytosol)
   Genes: (g.1895.peg.1842 or g.1895.peg.542) and g.1895.peg.52

73. 8-methyl-3-oxo-nonanoyl-ACPNADP+ oxidoreductase, EC 1.1.1.100
   8-methyl-3-oxo-nonanoyl-ACP + H+ + NADPH <-> 8-methyl-3-hydroxy-nonanoyl-ACP + NADP+  (cytosol)
   Genes: g.1895.peg.1073 or g.1895.peg.1294 or g.1895.peg.388 or g.1895.peg.2331 or g.1895.peg.1055

74. 3-oxoacyl-[acyl-carrier-protein] synthase (n-C8:0), EC 2.3.1.41
   H+ + Hexanoyl-ACP (n-C6:0ACP) + Malonyl-[acyl-carrier protein] -> 3-Oxooctanoyl-[acyl-carrier protein] + acyl carrier protein + CO2  (cytosol)
   Genes: (g.1895.peg.542 or g.1895.peg.1842) and g.1895.peg.52

75. 3-oxoacyl-[acyl-carrier-protein] reductase (n-C8:0), EC 1.1.1.100
   3-Oxooctanoyl-[acyl-carrier protein] + H+ + NADPH <-> (R)-3-Hydroxyoctanoyl-[acyl-carrier protein] + NADP+  (cytosol)
   Genes: g.1895.peg.1055 or g.1895.peg.2331 or g.1895.peg.388 or g.1895.peg.1294 or g.1895.peg.1073

76. 8-methyl-nonanoyl-ACPmalonyl-[acyl-carrier-protein] C-acyltransferase (decarboxylating), EC 2.3.1.41
   8-methyl-nonanoyl-ACP + H+ + Malonyl-[acyl-carrier protein] -> 10-methyl-3-oxo-undecanoyl-ACP + acyl carrier protein + CO2  (cytosol)
   Genes: (g.1895.peg.1842 or g.1895.peg.542) and g.1895.peg.52

77. 10-methyl-3-oxo-undecanoyl-ACPNADP+ oxidoreductase, EC 1.1.1.100
   10-methyl-3-oxo-undecanoyl-ACP + H+ + NADPH <-> 10-methyl-3-hydroxy-undecanoyl-ACP + NADP+  (cytosol)
   Genes: g.1895.peg.1073 or g.1895.peg.388 or g.1895.peg.1294 or g.1895.peg.2331 or g.1895.peg.1055

78. enoyl-[acyl-carrier-protein] reductase (NADH) (n-C12:1), EC 1.3.1.9
   H+ + NADH + trans-3-cis-5-dodecenoyl-[acyl-carrier protein] -> cis-dodec-5-enoyl-[acyl-carrier protein] (n-C12:1) + NAD+  (cytosol)

79. 3-oxoacyl-[acyl-carrier-protein] synthase (n-C14:1), EC 2.3.1.41
   cis-dodec-5-enoyl-[acyl-carrier protein] (n-C12:1) + H+ + Malonyl-[acyl-carrier protein] -> 3-oxo-cis-myristol-7-eoyl-[acyl-carrier protein] + acyl carrier protein + CO2  (cytosol)

80. fatty-acid--CoA ligase (tetradecanoate)
   ATP + CoA + tetradecanoate (n-C14:0) <-> AMP + Diphosphate + Tetradecanoyl-CoA (n-C14:0CoA)  (cytosol)
   Genes: g.1895.peg.1615 or g.1895.peg.1719 or g.1895.peg.711 or g.1895.peg.197

81. C160 Fatty Acid Activation, EC 6.2.1.3
   ATP + CoA + Hexadecanoate (n-C16:0) -> AMP + Palmitoyl-CoA (n-C16:0CoA) + Diphosphate  (cytosol)
   Genes: g.1895.peg.197 or g.1895.peg.1615 or g.1895.peg.1719 or g.1895.peg.711

82. Fatty-Acid- Coenzyme A Ligase (Hexadecenoate)
   ATP + CoA + Hexadecenoate (n-C16:1) <-> AMP + Hexadecenoyl-CoA (n-C16:1CoA) + Diphosphate  (cytosol)
   Genes: g.1895.peg.197 or g.1895.peg.1615 or g.1895.peg.711 or g.1895.peg.1719

83. C180 Fatty Acid Activation, EC 6.2.1.3
   ATP + CoA + octadecanoate (n-C18:0) -> AMP + Diphosphate + Stearoyl-CoA (n-C18:0CoA)  (cytosol)
   Genes: g.1895.peg.1719 or g.1895.peg.711 or g.1895.peg.1615 or g.1895.peg.197

84. C181 Fatty Acid Activation, EC 6.2.1.3
   ATP + CoA + octadecenoate (n-C18:1) -> AMP + Octadecenoyl-CoA (n-C18:1CoA) + Diphosphate  (cytosol)
   Genes: g.1895.peg.711 or g.1895.peg.1719 or g.1895.peg.1615 or g.1895.peg.197

85. fatty-acid--CoA ligase (ANTEISO15), EC 6.2.1.3
   ATP + CoA + Fatty acid (Anteiso-C15:0) <-> fa4coa,Anteiso-C15:0 CoA Anteisopentadecanoyl-CoA + AMP + Diphosphate  (cytosol)
   Genes: g.1895.peg.1719 or g.1895.peg.711 or g.1895.peg.1615 or g.1895.peg.197

86. fatty-acid--CoA ligase (ANTEISO17), EC 6.2.1.3
   ATP + CoA + Fatty acid (Anteiso-C17:0) <-> fa12coa,Anteiso-C17:0 CoA Anteisoheptadecanoyl-CoA + AMP + Diphosphate  (cytosol)
   Genes: g.1895.peg.1615 or g.1895.peg.711 or g.1895.peg.1719 or g.1895.peg.197

87. fatty-acid--CoA ligase (ISO14), EC 6.2.1.3
   ATP + CoA + Fatty acid (Iso-C14:0) <-> AMP + fa1coa,Iso-C14:0 CoA Isotetradecanoyl-CoA + Diphosphate  (cytosol)
   Genes: g.1895.peg.197 or g.1895.peg.711 or g.1895.peg.1719 or g.1895.peg.1615

88. fatty-acid--CoA ligase (ISO15), EC 6.2.1.3
   ATP + CoA + Fatty acid (Iso-C15:0) <-> AMP + fa3coa,Iso-C15:0 CoA Isopentadecanoyl-CoA + Diphosphate  (cytosol)
   Genes: g.1895.peg.1719 or g.1895.peg.711 or g.1895.peg.1615 or g.1895.peg.197

89. fatty-acid--CoA ligase (ISO16), EC 6.2.1.3
   ATP + CoA + Fatty acid (iso-C16:0) <-> AMP + fa6coa,Iso-C16:0 CoA Isohexadecanoyl-CoA + Diphosphate  (cytosol)
   Genes: g.1895.peg.1615 or g.1895.peg.1719 or g.1895.peg.711 or g.1895.peg.197

90. fatty-acid--CoA ligase (ISO17), EC 6.2.1.3
   ATP + CoA + Fatty acid (Iso-C17:0) <-> AMP + fa11coa, Iso-C17:0 CoA Isoheptadecanoyl-CoA + Diphosphate  (cytosol)
   Genes: g.1895.peg.1615 or g.1895.peg.711 or g.1895.peg.1719 or g.1895.peg.197

91. 3-hydroxyacyl-CoA dehydrogenase (acetoacetyl-CoA), EC 1.1.1.35
   Acetoacetyl-CoA + H+ + NADH <-> (S)-3-hydroxybutanoyl-CoA(4-) + NAD+  (cytosol)
   Genes: (g.1895.peg.663 and unknown gene) or g.1895.peg.663

92. 3-hydroxyacyl-CoA dehydrogenase (3-oxohexanoyl-CoA), EC 1.1.1.35
   3-Oxohexanoyl-CoA + H+ + NADH <-> (S)-3-Hydroxyhexanoyl-CoA + NAD+  (cytosol)
   Genes: (unknown gene and g.1895.peg.663) or g.1895.peg.663

93. 3-hydroxyacyl-CoA dehydrogenase (3-oxooctanoyl-CoA), EC 1.1.1.35
   3-Oxooctanoyl-CoA + H+ + NADH <-> (S)-3-Hydroxyoctanoyl-CoA + NAD+  (cytosol)
   Genes: (unknown gene and g.1895.peg.663) or g.1895.peg.663

94. 3-hydroxyacyl-CoA dehydrogenase (3-oxodecanoyl-CoA), EC 1.1.1.35
   3-Oxodecanoyl-CoA + H+ + NADH <-> (S)-3-Hydroxydecanoyl-CoA + NAD+  (cytosol)
   Genes: (g.1895.peg.663 and unknown gene) or g.1895.peg.663

95. 3-hydroxyacyl-CoA dehydrogenase (3-oxododecanoyl-CoA), EC 1.1.1.35
   3-Oxododecanoyl-CoA + H+ + NADH <-> (S)-3-Hydroxydodecanoyl-CoA + NAD+  (cytosol)
   Genes: (unknown gene and g.1895.peg.663) or g.1895.peg.663

96. 3-hydroxyacyl-CoA dehydrogenase (3-oxotetradecanoyl-CoA), EC 1.1.1.35
   3-Oxotetradecanoyl-CoA + H+ + NADH <-> (S)-3-Hydroxytetradecanoyl-CoA + NAD+  (cytosol)
   Genes: (g.1895.peg.663 and unknown gene) or g.1895.peg.663

97. 3-hydroxyacyl-CoA dehydrogenase (3-oxohexadecanoyl-CoA), EC 1.1.1.35
   3-oxopalmitoyl-CoA(4-) + H+ + NADH <-> (S)-3-Hydroxyhexadecanoyl-CoA + NAD+  (cytosol)
   Genes: (unknown gene and g.1895.peg.663) or g.1895.peg.663

98. 3-hydroxyacyl-CoA dehydrogenase (2-Methylacetoacetyl-CoA), EC 1.1.1.35
   (2S,3S)-3-hydroxy-2-methylbutanoyl-CoA(4-) + NAD+ <-> 2-methylacetoacetyl-CoA(4-) + H+ + NADH  (cytosol)
   Genes: (g.1895.peg.663 and unknown gene) or g.1895.peg.663

99. 3-hydroxyadipyl-CoA dehydrogenase (NADH), EC 1.1.1.35
   (3S)-3-Hydroxyadipyl-CoA + NAD+ -> H+ + NADH + 3-Oxoadipyl-CoA  (cytosol)
   Genes: (g.1895.peg.663 and unknown gene) or g.1895.peg.663

100. beta-ketoacyl-ACP synthase, EC 2.3.1.41
   Acetyl-ACP + H+ + Malonyl-[acyl-carrier protein] -> acyl carrier protein + Acetoacetyl-ACP + CO2  (cytosol)
   Genes: (g.1895.peg.542 or g.1895.peg.1842) and g.1895.peg.52

101. 3-oxoacyl-[acyl-carrier-protein] reductase (n-C4:0), EC 1.1.1.100
   Acetoacetyl-ACP + H+ + NADPH <-> (3R)-3-Hydroxyacyl-[acyl-carrier protein] + NADP+  (cytosol)
   Genes: g.1895.peg.1055 or g.1895.peg.2331 or g.1895.peg.1294 or g.1895.peg.388 or g.1895.peg.1073